# Phenylalanine, tyrosine and tryptophan biosynthesis - Hungatella hathewayi
KEGG pathway hhj00400
Organism: Hungatella hathewayi (Prokaryotes > Bacteria > Clostridia > Hungatella)
Derived from the reference map by orthology, which does not show that the pathway is active here.
Class: Metabolism > Amino acid metabolism

[Shikimate pathway, phosphoenolpyruvate + erythrose-4P => chorismate (module M00022, partly present)]
(1) Phosphoenolpyruvate + D-Erythrose 4-phosphate => 2-Dehydro-3-deoxy-D-arabino-heptonate 7-phosphate. Phosphoenolpyruvate + D-Erythrose 4-phosphate + H2O <=> 2-Dehydro-3-deoxy-D-arabino-heptonate 7-phosphate + Orthophosphate (R01826, EC 2.5.1.54). Catalysed by 3-deoxy-7-phosphoheptulonate synthase: NQ487_16350, NQ487_25605; 3-deoxy-7-phosphoheptulonate synthase: aroF (NQ487_18590).
(2) 2-Dehydro-3-deoxy-D-arabino-heptonate 7-phosphate => 3-Dehydroquinate. Reaction R03083. No gene is listed for this step.
(3) 3-Dehydroquinate <=> 3-Dehydroshikimate. 3-Dehydroquinate <=> 3-Dehydroshikimate + H2O (R03084, EC 4.2.1.10). Catalysed by 3-dehydroquinate dehydratase II: aroQ (NQ487_12900).
(4) 3-Dehydroshikimate <=> Shikimate. Reaction R02413. No gene is listed for this step.
(5) Shikimate => Shikimate 3-phosphate. ATP + Shikimate <=> ADP + Shikimate 3-phosphate (R02412, EC 2.7.1.71). Catalysed by shikimate kinase: NQ487_12895, NQ487_00560.
(6) Shikimate 3-phosphate <=> 5-O-(1-Carboxyvinyl)-3-phosphoshikimate. Phosphoenolpyruvate + Shikimate 3-phosphate <=> Orthophosphate + 5-O-(1-Carboxyvinyl)-3-phosphoshikimate (R03460, EC 2.5.1.19). Catalysed by 3-phosphoshikimate 1-carboxyvinyltransferase: aroA (NQ487_18600).
(7) 5-O-(1-Carboxyvinyl)-3-phosphoshikimate => Chorismate. 5-O-(1-Carboxyvinyl)-3-phosphoshikimate <=> Chorismate + Orthophosphate (R01714, EC 4.2.3.5). Catalysed by chorismate synthase: aroC (NQ487_28215).

[Further reactions]
Chorismate => Anthranilate. Chorismate + Ammonia <=> Anthranilate + Pyruvate + H2O (R00985, EC 4.1.3.27). Catalysed by anthranilate synthase component I: NQ487_25400.
Chorismate => Anthranilate. Chorismate + L-Glutamine <=> Anthranilate + Pyruvate + L-Glutamate (R00986, EC 4.1.3.27). Catalysed by anthranilate synthase component I: NQ487_25400.
Anthranilate <=> N-(5-Phospho-D-ribosyl)anthranilate. N-(5-Phospho-D-ribosyl)anthranilate + Diphosphate <=> Anthranilate + 5-Phospho-alpha-D-ribose 1-diphosphate (R01073, EC 2.4.2.18). Catalysed by anthranilate phosphoribosyltransferase: trpD (NQ487_25410).
1-(2-Carboxyphenylamino)-1-deoxy-D-ribulose 5-phosphate <=> Indoleglycerol phosphate. 1-(2-Carboxyphenylamino)-1-deoxy-D-ribulose 5-phosphate <=> Indoleglycerol phosphate + CO2 + H2O (R03508, EC 4.1.1.48). Catalysed by indole-3-glycerol phosphate synthase: trpC (NQ487_25415).
Indoleglycerol phosphate <=> L-Tryptophan. L-Serine + Indoleglycerol phosphate <=> L-Tryptophan + D-Glyceraldehyde 3-phosphate + H2O (R02722, EC 4.2.1.20). Catalysed by tryptophan synthase alpha chain: trpA (NQ487_25430); tryptophan synthase beta chain: trpB (NQ487_02115), trpB (NQ487_25425).
Chorismate <=> Prephenate (R01715, EC 5.4.99.5). Catalysed by chorismate mutase: NQ487_04375.
Phenylpyruvate <=> L-Phenylalanine. L-Phenylalanine + 2-Oxoglutarate <=> Phenylpyruvate + L-Glutamate (R00694, EC 2.6.1.1, 2.6.1.9). Catalysed by histidinol-phosphate aminotransferase: hisC (NQ487_10255); aspartate aminotransferase: NQ487_10250.
3-(4-Hydroxyphenyl)pyruvate <=> L-Tyrosine. L-Tyrosine + 2-Oxoglutarate <=> 3-(4-Hydroxyphenyl)pyruvate + L-Glutamate (R00734, EC 2.6.1.1, 2.6.1.9). Catalysed by histidinol-phosphate aminotransferase: hisC; aspartate aminotransferase: NQ487_10250.
Indoleglycerol phosphate <=> Indole. Indoleglycerol phosphate <=> Indole + D-Glyceraldehyde 3-phosphate (R02340, EC 4.2.1.20). Catalysed by tryptophan synthase alpha chain: trpA; tryptophan synthase beta chain: trpB.
Indole => L-Tryptophan. L-Serine + Indole <=> L-Tryptophan + H2O (R00674, EC 4.2.1.20). Catalysed by tryptophan synthase alpha chain: trpA; tryptophan synthase beta chain: trpB.
